EMBL GEMs Lactobacillus ginsenosidimutans EMML 3041: Reactions with no subsystem
Organism: Lactobacillus ginsenosidimutans EMML 3041
11 reactions and 9 genes.

1. Alcohol dehydrogenase (ethanol, NADP), EC 1.1.1.71
   Acetaldehyde + H+ + NADPH -> Ethanol + NADP+  (cytosol)
   Genes: WP_048706107.1

2. Cystathionine b synthase
   L-Homocysteine + L-Serine -> H2O + L Cystathionine  (cytosol)
   Genes: WP_048705497.1

3. Cystathionine g lyase
   H2O + L Cystathionine -> 2-Oxobutanoate + L-Cysteine + Ammonium  (cytosol)
   Genes: WP_048705498.1

4. SCYSSL
   2 Reduced glutathione + S-Sulfo-L-cysteine <-> L-Cysteine + Oxidized glutathione + H+ + Sulfite  (cytosol)

5. Biomass reaction
   0.000215957 10-Formyltetrahydrofolate + 0.497466 L-Alanine + 0.000215957 S-Adenosyl-L-methionine + 0.286451 L-Arginine + 0.233442 L-Asparagine + 0.233442 L-Aspartate + 52.4155 ATP + 0.00504062 Calcium + 0.00504062 Chloride + 0.000557809 CoA + 9.68419e-05 Co2+ + 0.129292 CTP + 0.000686609 Cu2+ + 0.0886878 L-Cysteine + 0.0253397 DATP + 0.0261638 DCTP + 0.0261638 DGTP + 0.0253397 DTTP + 0.000215957 FAD + 0.00650293 Fe2+ + 0.00756142 Fe3+ + 0.254849 L-Glutamine + 0.254849 L-Glutamate + 0.59329 Glycine + 0.208303 GTP + 47.0666 H2O + 0.0917461 L-Histidine + 0.281354 L-Isoleucine + 0.189029 Potassium + 0.436303 L-Leucine + 0.332324 L-Lysine + 0.148832 L-Methionine + 0.00840103 Magnesium + 0.000215957 5,10-Methylenetetrahydrofolate + 0.000669178 Mn2+ + 9.68419e-05 Menaquinol 8 + 0.00177318 NAD+ + 0.000432883 NADP+ + 0.179414 L-Phenylalanine + 0.214074 L-Proline + 0.000215957 Pyridoxal 5'-phosphate + 0.000215957 Riboflavin + 0.208977 L-Serine + 0.004201 Sulfate + 0.000215957 5,6,7,8-Tetrahydrofolate + 0.000215957 Thiamine diphosphate + 0.245675 L-Threonine + 0.0550478 L-Tryptophan + 0.133541 L-Tyrosine + 0.0968419 Undecaprenyl-diphospho-N-acetylmuramoyl-(N-acetylglucosamine)-L-ala-D-glu-meso-2,6-diaminopimeloyl-D-ala-D-ala + 0.139553 UTP + 0.409798 L-Valine + 0.000330231 Zinc -> 52.2462 ADP + 52.2462 H+ + 52.242 Phosphate + 0.749462 Diphosphate  (cytosol)

6. NAD(P)H-flavin oxidoreductase, EC 1.5.1.39
   Reduced FMN + NADP+ -> FMN + H+ + NADPH  (cytosol)
   Genes: WP_048704723.1

7. Glutathione peroxidase
   Oxidized glutathione + 2 H2O <-> 2 Reduced glutathione + Hydrogen peroxide  (extracellular space)
   Genes: WP_048704374.1

8. Hydroxymethylglutaryl CoA synthase (ir), EC 2.3.3.10
   Acetoacetyl-CoA + Acetyl-CoA + H2O -> CoA + H+ + Hydroxymethylglutaryl CoA  (cytosol)
   Genes: WP_048705932.1

9. Hydroxymethylglutaryl CoA reductase (ir), EC 1.1.1.34
   2 H+ + 2 NADPH + Hydroxymethylglutaryl CoA -> CoA + 2 NADP+ + R Mevalonate  (cytosol)
   Genes: WP_048705931.1

10. IMP cyclohydrolase, EC 3.5.4.10
   5-Formamido-1-(5-phospho-D-ribosyl)imidazole-4-carboxamide -> H2O + IMP  (cytosol)
   Genes: WP_048703338.1

11. Nicotinate phosphoribosyltransferase
   Nicotinate D-ribonucleotide + Diphosphate <-> H+ + Nicotinate + 5-Phospho-alpha-D-ribose 1-diphosphate  (cytosol)
   Genes: WP_048705838.1